UMP biosynthesis via de novo pathway in Chryseobacterium scophthalmum

Class: Pyrimidine metabolism. Proteins placed by automatic annotation (unreviewed entries).

Sub-pathway: (S)-dihydroorotate from bicarbonate
Step 1 of 3: carbamoyl-phosphate synthase (glutamine-hydrolyzing) (EC 6.3.5.5); glutaminase (EC 3.5.1.2). Genes: carA (SAMN05421769_0292, A0A1N6EFT4)
  hydrogencarbonate + L-glutamine + 2 ATP + H2O = carbamoyl phosphate + L-glutamate + 2 ADP + phosphate + 2 H(+) [RHEA:18633]
  L-glutamine + H2O = L-glutamate + NH4(+) [RHEA:15889]
Step 1 of 3: carbamoyl-phosphate synthase (glutamine-hydrolyzing) (EC 6.3.5.5); carbamoyl-phosphate synthase (ammonia) (EC 6.3.4.16). Genes: carB (SAMN05421769_0294, A0A1N6EFN1)
  hydrogencarbonate + L-glutamine + 2 ATP + H2O = carbamoyl phosphate + L-glutamate + 2 ADP + phosphate + 2 H(+) [RHEA:18633]
  hydrogencarbonate + NH4(+) + 2 ATP = carbamoyl phosphate + 2 ADP + phosphate + 2 H(+) [RHEA:18029]
Step 2 of 3: aspartate carbamoyltransferase (EC 2.1.3.2). Genes: pyrB (SAMN05421769_0291, A0A1N6EFL6)
  carbamoyl phosphate + L-aspartate = N-carbamoyl-L-aspartate + phosphate + H(+) [RHEA:20013]

Sub-pathway: orotate from (S)-dihydroorotate (quinone route)
Step 1 of 1: dihydroorotate dehydrogenase (quinone) (EC 1.3.5.2). Genes: pyrD (SAMN05421769_2683, A0A1N6HN23)
  (S)-dihydroorotate + a quinone = orotate + a quinol [RHEA:30187]

Sub-pathway: UMP from orotate
Step 1 of 2: orotate phosphoribosyltransferase (EC 2.4.2.10). Genes: pyrE (SAMN05421769_2038, A0A1N6GC32)
  orotidine 5'-phosphate + diphosphate = orotate + 5-phospho-alpha-D-ribose 1-diphosphate [RHEA:10380]
